# PD-L1 expression and PD-1 checkpoint pathway in cancer - Neomonachus schauinslandi (Hawaiian monk seal)
KEGG pathway nsu05235
Organism: Neomonachus schauinslandi (Hawaiian monk seal) (Eukaryotes > Animals > Mammals > Carnivora)
The steps and any description are KEGG's general ones. This genome's genes are matched to them by orthology.
Class: Human Diseases > Cancer: overview

Programmed cell death 1 (PD1) and its ligand (PDL1) are key regulatory physiological immune checkpoints that maintain self-tolerance in the organism by regulating the degree of activation of T and B  cells amongst other immune cell types. In solid tumors, the PD-1/PD-L1 inhibitory pathway can be (mis-)used to silence the immune system by increasing the expression of PD-L1 on the tumor cell surface. Up-regulation of PD-L1 is caused by activation of pro-survival pathways MAPK and PI3K/Akt as well as transcriptional factors HIF-1, STAT3 and NF-kappa B. The MAPK and PI3K signalling pathways are activated by gene mutations and growth factors. PD-L1 on tumor cells may then engage the PD-1 receptors resulting in suppression of T-cell mediated immune response. Therapeutic antibodies blocking the PD-1/PD-L1 pathway by targeting PD-L1 or PD-1 are highly effective in rescuing T cell anti-tumor effector functions.

Interactions and regulation (reference wiring, genes placed by orthology):
HIF1A induces expression of CD274.
EGF activates EGFR.
EGFR activates HRAS group (HRAS, KRAS, NRAS, 123323805 [HRAS]) and PIK3CB group (PIK3CB, PIK3CD, PIK3CA, PIK3R2, PIK3R1, 110575009 [PIK3R1_2_3]).
PIK3CB group activates Phosphatidylinositol-3,4,5-trisphosphate.
Phosphatidylinositol-3,4,5-trisphosphate activates AKT1/AKT3/AKT2.
AKT1/AKT3/AKT2 activates CHUK/IKBKB/IKBKG by phosphorylation.
AKT1/AKT3/AKT2 indirectly activates MTOR.
MTOR activates RPS6KB2/RPS6KB1 by phosphorylation.
CHUK/IKBKB/IKBKG phosphorylates NFKBIB/NFKBIA/NFKBIE.
NFKBIB/NFKBIA/NFKBIE dissociates from NFKB1/RELA.
NFKB1/RELA induces expression of CD274.
HRAS group activates RAF1.
RAF1 activates MAP2K1/MAP2K2 by phosphorylation.
MAP2K1/MAP2K2 activates MAPK1/MAPK3 by phosphorylation.
MAPK1/MAPK3 activates FOS/JUN.
FOS/JUN induces expression of CD274.
EML4/ALK activates HRAS group and PIK3CB group.
IFNG activates IFNGR1/IFNGR2.
IFNGR1/IFNGR2 activates HRAS group, PIK3CB group and JAK1/JAK2.
JAK1/JAK2 activates STAT1/STAT3 by phosphorylation.
STAT1/STAT3 induces expression of CD274.
TLR2 group (TLR2, TLR4, 110588386 [TLR2], 110584772 [TLR9]) activates the complex of MYD88 + TIRAP and the complex of TICAM1 + TICAM2.
The complex of MYD88 + TIRAP indirectly activates TRAF6.
TRAF6 indirectly activates MAP2K1/MAP2K2.
MAPK1/MAPK3 activates NFATC1/NFATC2/NFATC3.
NFATC1/NFATC2/NFATC3 induces expression of CD274.
The complex of TICAM1 + TICAM2 indirectly activates CHUK/IKBKB/IKBKG.
NFKB1/RELA dissociates from NFKBIB/NFKBIA/NFKBIE.
CD274 activates PDCD1/110570944 [PDCD1].
PDCD1/110570944 [PDCD1] binds PTPN6/PTPN11/110575329 [PTPN11].
PTPN6/PTPN11/110575329 [PTPN11] indirectly induces expression of BATF/BATF3/BATF2.
PTPN6/PTPN11/110575329 [PTPN11] indirectly inhibits CSNK2A1/CSNK2A2/CSNK2B.
PTPN6/PTPN11/110575329 [PTPN11] inhibits PRKCQ.
PTPN6/PTPN11/110575329 [PTPN11] inhibits PIK3CB group, 110590429 [ZAP70] and MAPK1/MAPK3 by dephosphorylation.
110590429 [ZAP70] activates LAT by phosphorylation.
LAT binds PLCG1.
PLCG1 activates D-myo-Inositol 1,4,5-trisphosphate and Diacylglycerol.
Diacylglycerol activates RASGRP1.
RASGRP1 activates HRAS group.
MAPK1/MAPK3 activates FOS/JUN by phosphorylation.
AKT1/AKT3/AKT2 activates JUN.
JUN activates FOS/JUN.
PRKCQ activates NFKB1/RELA.
CD4 binds LCK.
LCK activates 110590429 [ZAP70] by phosphorylation.
The complex of 123325714 [TRAV] + CD247 indirectly activates PIK3CB group.
The complex of 123325714 [TRAV] + CD247 activates MAP3K3.
MAP3K3 activates MAP2K3 and MAP2K6 by phosphorylation.
MAP2K6 activates MAPK13 group (MAPK13, MAPK14, MAPK12, MAPK11) by phosphorylation.
MAP2K3 activates MAPK13 group by phosphorylation.
Calcium cation activates PPP3CA group (PPP3CA, PPP3CC, PPP3CB, PPP3R2, PPP3R1) and RASGRP1.
PPP3CA group activates NFATC2/NFATC1/NFATC3 by dephosphorylation.
CD28 activates PIK3CB group and PRKCQ.

Genes:
PIK3CB (110570825): phosphatidylinositol 4,5-bisphosphate 3-kinase catalytic subunit beta isoform [K00922; EC 2.7.1.153]
PIK3CD (110575119): phosphatidylinositol 4,5-bisphosphate 3-kinase catalytic subunit delta isoform isoform X1 [K00922; EC 2.7.1.153]
PIK3CA (110582352): phosphatidylinositol 4,5-bisphosphate 3-kinase catalytic subunit alpha isoform [K00922; EC 2.7.1.153]
PLCG1 (110579324): LOW QUALITY PROTEIN: 1-phosphatidylinositol 4,5-bisphosphate phosphodiesterase gamma-1 [K01116; EC 3.1.4.11]
NFKB1 (110572155): nuclear factor NF-kappa-B p105 subunit isoform X1 [K02580]
NFKBIB (110590277): NF-kappa-B inhibitor beta isoform X2 [K02581]
PIK3R2 (110574558): phosphatidylinositol 3-kinase regulatory subunit beta isoform X1 [K02649]
110575009: phosphoinositide-3-kinase regulatory subunit alpha/beta/delta [K02649]
PIK3R1 (110591287): phosphatidylinositol 3-kinase regulatory subunit alpha isoform X1 [K02649]
HRAS (110582206): GTPase HRas isoform X1 [K02833]
123323805: GTPase HRas-like [K02833]
CSNK2A1 (110579431): casein kinase II subunit alpha isoform X1 [K03097; EC 2.7.11.1]
CSNK2A2 (110594262): casein kinase II subunit alpha' [K03097; EC 2.7.11.1]
CSNK2B (110586820): casein kinase II subunit beta [K03115]
TRAF6 (110576276): TNF receptor-associated factor 6 [K03175; EC 2.3.2.27]
PPP3CA (110572137): serine/threonine-protein phosphatase 2B catalytic subunit alpha isoform isoform X1 [K04348; EC 3.1.3.16]
PPP3CC (110588665): serine/threonine-protein phosphatase 2B catalytic subunit gamma isoform isoform X1 [K04348; EC 3.1.3.16]
PPP3CB (110589703): serine/threonine-protein phosphatase 2B catalytic subunit beta isoform isoform X1 [K04348; EC 3.1.3.16]
RASGRP1 (110585551): RAS guanyl-releasing protein 1 isoform X1 [K04350]
EGF (110575510): pro-epidermal growth factor isoform X1 [K04357]
EGFR (110592687): epidermal growth factor receptor isoform X1 [K04361; EC 2.7.10.1]
RAF1 (110584928): RAF proto-oncogene serine/threonine-protein kinase isoform X2 [K04366; EC 2.7.11.1]
MAP2K1 (110584045): dual specificity mitogen-activated protein kinase kinase 1 [K04368; EC 2.7.12.2]
MAP2K2 (110593734): dual specificity mitogen-activated protein kinase kinase 2 [K04369; EC 2.7.12.2]
MAPK1 (110578336): mitogen-activated protein kinase 1 isoform X1 [K04371; EC 2.7.11.24]
MAPK3 (110589825): mitogen-activated protein kinase 3 [K04371; EC 2.7.11.24]
FOS (110571456): proto-oncogene c-Fos [K04379]
MAP3K3 (110570388): mitogen-activated protein kinase kinase kinase 3 isoform X2 [K04421; EC 2.7.11.25]
MAP2K3 (110584435): dual specificity mitogen-activated protein kinase kinase 3 [K04432; EC 2.7.12.2]
MAP2K6 (110570428): dual specificity mitogen-activated protein kinase kinase 6 [K04433; EC 2.7.12.2]
MAPK13 (110575614): mitogen-activated protein kinase 13 isoform X1 [K04441; EC 2.7.11.24]
MAPK14 (110575674): mitogen-activated protein kinase 14 isoform X1 [K04441; EC 2.7.11.24]
MAPK12 (110578302): mitogen-activated protein kinase 12 isoform X1 [K04441; EC 2.7.11.24]
MAPK11 (110578303): mitogen-activated protein kinase 11 isoform X1 [K04441; EC 2.7.11.24]
NFATC1 (110576910): nuclear factor of activated T-cells, cytoplasmic 1 isoform X1 [K04446]
JAK2 (110584421): tyrosine-protein kinase JAK2 isoform X1 [K04447; EC 2.7.10.2]
JUN (110575086): transcription factor AP-1 isoform X1 [K04448]
AKT1 (110571694): RAC-alpha serine/threonine-protein kinase [K04456; EC 2.7.11.1]
AKT3 (110574156): RAC-gamma serine/threonine-protein kinase [K04456; EC 2.7.11.1]
AKT2 (110590250): RAC-beta serine/threonine-protein kinase [K04456; EC 2.7.11.1]
CHUK (110589216): inhibitor of nuclear factor kappa-B kinase subunit alpha [K04467; EC 2.7.11.10]
IFNG (110570569): interferon gamma [K04687]
RPS6KB2 (110576039): ribosomal protein S6 kinase beta-2 isoform X2 [K04688; EC 2.7.11.1]
RPS6KB1 (110592787): ribosomal protein S6 kinase beta-1 isoform X1 [K04688; EC 2.7.11.1]
STAT3 (110573316): signal transducer and activator of transcription 3 isoform X5 [K04692]
MYD88 (110569660): myeloid differentiation primary response protein MyD88 isoform X2 [K04729]
NFKBIA (110585142): NF-kappa-B inhibitor alpha isoform X2 [K04734]
RELA (110575986): transcription factor p65 [K04735]
ALK (110587472): ALK tyrosine kinase receptor [K05119; EC 2.7.10.1]
IFNGR1 (110583311): LOW QUALITY PROTEIN: interferon gamma receptor 1 [K05132]
IFNGR2 (110570023): interferon gamma receptor 2 isoform X1 [K05133]
TIRAP (110586242): toll/interleukin-1 receptor domain-containing adapter protein [K05403]
TICAM2 (110591310): TRIF-related adaptor molecule [K05409]
PTPN6 (110580855): tyrosine-protein phosphatase non-receptor type 6 [K05697; EC 3.1.3.48]
TICAM1 (110593848): TIR domain-containing adapter molecule 1 isoform X1 [K05842]
LCK (110574851): tyrosine-protein kinase Lck isoform X1 [K05856; EC 2.7.10.2]
NFKBIE (110582095): NF-kappa-B inhibitor epsilon [K05872]
PPP3R2 (110581497): calcineurin subunit B type 2 [K06268]
PPP3R1 (110588763): calcineurin subunit B type 1 [K06268]
CD3D (110586281): T-cell surface glycoprotein CD3 delta chain isoform X1 [K06450]
CD3E (110586253): T-cell surface glycoprotein CD3 epsilon chain [K06451]
CD3G (110586250): T-cell surface glycoprotein CD3 gamma chain [K06452]
CD247 (110574045): T-cell surface glycoprotein CD3 zeta chain [K06453]
CD4 (110580959): T-cell surface glycoprotein CD4 [K06454]
CD28 (110592187): T-cell-specific surface glycoprotein CD28 [K06470]
PDCD1 (110570943): programmed cell death protein 1 [K06744]
110570944: programmed cell death protein 1-like [K06744]
CD274 (110584360): programmed cell death 1 ligand 1 [K06745]
MTOR (110575132): serine/threonine-protein kinase mTOR isoform X1 [K07203; EC 2.7.11.1]
IKBKB (110573165): inhibitor of nuclear factor kappa-B kinase subunit beta [K07209; EC 2.7.11.10]
IKBKG (110574194): NF-kappa-B essential modulator [K07210]
110575329: tyrosine-protein phosphatase non-receptor type 11-like [K07293; EC 3.1.3.48]
PTPN11 (110588209): tyrosine-protein phosphatase non-receptor type 11 isoform X1 [K07293; EC 3.1.3.48]
110590429: tyrosine-protein kinase ZAP-70 [K07360; EC 2.7.10.2]
LAT (110589908): linker for activation of T-cells family member 1 [K07362]
KRAS (110580861): GTPase KRas isoform X1 [K07827]
NRAS (110580342): GTPase NRas [K07828]
HIF1A (110590734): hypoxia-inducible factor 1-alpha isoform X1 [K08268]
BATF (110571458): ATF-like basic leucine zipper transcriptional factor [K09034]
BATF3 (110573927): ATF-like basic leucine zipper transcriptional factor [K09034]
BATF2 (110575963): ATF-like basic leucine zipper transcriptional factor [K09034]
110588386: LOW QUALITY PROTEIN: toll-like receptor 2 [K10159]
TLR2 (110588474): toll-like receptor 2 [K10159]
TLR4 (110581529): toll-like receptor 4 [K10160]
110584772: toll-like receptor 9 isoform X1 [K10161]
123325714: T cell receptor alpha chain V region [K10784]
JAK1 (110571840): tyrosine-protein kinase JAK1 isoform X1 [K11217; EC 2.7.10.2]
STAT1 (110592138): signal transducer and activator of transcription 1-alpha/beta isoform X1 [K11220]
EML4 (110587582): echinoderm microtubule-associated protein-like 4 [K15420]
NFATC2 (110576691): nuclear factor of activated T-cells, cytoplasmic 2 [K17332]
NFATC3 (110594240): nuclear factor of activated T-cells, cytoplasmic 3 isoform X1 [K17333]
PRKCQ (110586479): protein kinase C theta type isoform X1 [K18052; EC 2.7.11.13]
